A KEGG organism pathway
Organism: Prionailurus bengalensis (leopard cat) (Eukaryotes > Animals > Mammals > Carnivora)
Genes are placed on KEGG's reference pathway by orthology. The organism may not use every step.

Interactions and regulation (reference wiring, genes placed by orthology)
* Key: -> activation, -| inhibition, => induced expression, =| repressed expression, --- binding, -+- dissociation, ..> indirect effect, -/- lost interaction, ... state change.
* CXCL8 group (CXCL8, CXCL9, CXCL10, CXCL11, CXCL12, CXCL13, CXCL16, CXCL14, CX3CL1, CCL1, CCL5, CCL16, CCL17, CCL19, CCL20, CCL21, CCL22, CCL24, CCL25, CCL26, CCL27, 122478797 [CXCL1_2_3], 122478798 [CXCL1_2_3], 122478800 [CXCL1_2_3], 122478801 [PPBP], 122478799 [IL8], 122468249 [PF4], 122475684 [XCL], 122485223 [CCL2], 122485250 [CCL3], 122485251 [CCL3], 122485252 [CCL4], 122484731 [CCL7], 122485224 [CCL8], 122484732 [CCL13], 122485248 [CCL14], 122485249 [CCL15_23], 122474275 [CCL27]) -> CXCR2 group (CXCR2, CXCR3, CXCR4, CXCR5, CXCR6, XCR1, CX3CR1, CCR8, CCR6, CCR9, CCR4, CCR7, CCR2, CCR10, 122481756 [CXCR1], 122487181 [CCR5], 122487176 [CCR1], 122487178 [CCR3]) (binding/association)
* CXCR2 group -> JAK2/JAK3; GNAI3/GNAI2/GNAI1
* CXCR2 group is linked to 122474691 [GNAQ] (relation type not given)
* JAK2/JAK3 -> STAT1 group (STAT1, STAT2, STAT3, STAT5B) (phosphorylation)
* GNAI3/GNAI2/GNAI1 -| ADCY1 group (ADCY1, ADCY2, ADCY3, ADCY4, ADCY5, ADCY6, ADCY7, ADCY8, ADCY9)
* GNAI3/GNAI2/GNAI1 -> LYN group (LYN, HCK, FGR, SRC)
* GNAI3/GNAI2/GNAI1 -+- GNB1 group (GNB1, GNB2, GNB3, GNB4, GNB5, GNG2, GNG3, GNG5, GNG7, GNG8, GNG10, GNG11, GNG12, GNG14, GNG13, GNGT1, GNGT2, 122482482 [GNG3])
* ADCY1 group -> PRKACB/PRKACA via 3',5'-Cyclic AMP
* GNB1 group -> PREX1; PIK3CD group (PIK3CD, PIK3CA, PIK3CB, PIK3R3, PIK3R2, PIK3R1); PLCB2 group (PLCB2, PLCB3, PLCB1, PLCB4, PLCG1, PLCG2)
* PIK3CD group -> HRAS/KRAS/NRAS; PRKCZ (indirect effect)
* PIK3CD group -> AKT1/AKT3/AKT2; PREX1 via Phosphatidylinositol-3,4,5-trisphosphate
* PIK3CD group -> ITK
* PIK3CD group -> PTK2 (phosphorylation)
* PRKCZ -> MAPK1/MAPK3
* HRAS/KRAS/NRAS -> RAF1/BRAF
* RAF1/BRAF -> MAP2K1 (phosphorylation)
* MAP2K1 -> MAPK1/MAPK3 (phosphorylation)
* PREX1 -> RAC1 group (RAC1, RAC2, RAC3, 122474541 [RAC1])
* RAC1 group -> PAK1 (indirect effect)
* AKT1/AKT3/AKT2 ..> CHUK/IKBKB/IKBKG (phosphorylation)
* AKT1/AKT3/AKT2 -| GSK3A/GSK3B; FOXO3 (phosphorylation)
* CHUK/IKBKB/IKBKG phosphorylates NFKBIA/NFKBIB
* NFKBIA/NFKBIB -+- NFKB1/RELA
* ITK -> VAV2/VAV3/VAV1
* VAV2/VAV3/VAV1 -> RAC1 group; RHOA
* VAV2/VAV3/VAV1 -> CDC42/122480120 [CDC42] (indirect effect)
* CDC42/122480120 [CDC42] -> PAK1; WAS; the complex of PARD3 + PRKCZ + TIAM1
* RHOA -> ROCK1/ROCK2
* PTK2 -> PXN (phosphorylation)
* PTK2 --- BCAR1
* BCAR1 --- CRKL/CRK
* PLCB2 group -> D-myo-Inositol 1,4,5-trisphosphate
* PLCB2 group -> PRKCB/PRKCD via Diacylglycerol
* PRKCB/PRKCD -> NCF1; PTK2B (indirect effect)
* PTK2B -> the complex of PTK2 + CRKL/CRK + BCAR1 + PXN
* LYN group -> SHC1 group (SHC1, SHC2, SHC3, SHC4); ITK
* LYN group -> PIK3CD group; the complex of DOCK2 + ELMO1; PTK2B; PTK2 (phosphorylation)
* LYN group is linked to PIK3CG/PIK3R6/PIK3R5 (relation type not given)
* SHC1 group --- GRB2
* GRB2 --- SOS2/SOS1
* SOS2/SOS1 -> HRAS/KRAS/NRAS (indirect effect)
* PIK3CG/PIK3R6/PIK3R5 is linked to Phosphatidylinositol-3,4,5-trisphosphate (relation type not given)
* PIK3CG/PIK3R6/PIK3R5 is linked to ITK, PTK2, HRAS/KRAS/NRAS and PRKCZ (relation type not given)
* the complex of DOCK2 + ELMO1 -> RAC1 group
* PTK2B --- PXN; CRKL/CRK
* 122474691 [GNAQ] is linked to PLCB2 group (relation type not given)
* GRK1 group (GRK1, GRK7, GRK3, GRK2, GRK4, GRK6, GRK5) phosphorylates CXCR2 group
* TIAM1 -> RAC1 group
* ARRB1/ARRB2 --- CXCR2 group
* Diacylglycerol -> RASGRP2 (indirect effect)
* RASGRP2 -> RAP1A/RAP1B
* RAP1A/RAP1B -> CDC42/122480120 [CDC42] (indirect effect)
* Calcium cation -> RASGRP2 (indirect effect)
* Calcium cation -> PRKCB/PRKCD

Genes
* GRK1 (122485163): rhodopsin kinase GRK1 [K00909; EC 2.7.11.14]
* GRK7 (122491914): rhodopsin kinase GRK7 [K00909; EC 2.7.11.14]
* GRK3 (122470448): beta-adrenergic receptor kinase 2 isoform X1 [K00910; EC 2.7.11.15]
* GRK2 (122484042): beta-adrenergic receptor kinase 1 isoform X1 [K00910; EC 2.7.11.15]
* PIK3CD (122482064): phosphatidylinositol 4,5-bisphosphate 3-kinase catalytic subunit delta isoform isoform X1 [K00922; EC 2.7.1.153]
* PIK3CA (122491710): phosphatidylinositol 4,5-bisphosphate 3-kinase catalytic subunit alpha isoform [K00922; EC 2.7.1.153]
* PIK3CB (122491934): LOW QUALITY PROTEIN: phosphatidylinositol 4,5-bisphosphate 3-kinase catalytic subunit beta isoform [K00922; EC 2.7.1.153]
* PLCG1 (122496268): 1-phosphatidylinositol 4,5-bisphosphate phosphodiesterase gamma-1 isoform X1 [K01116; EC 3.1.4.11]
* BAD (122483950): bcl2-associated agonist of cell death [K02158]
* NFKB1 (122478010): nuclear factor NF-kappa-B p105 subunit isoform X1 [K02580]
* NFKBIB (122494083): NF-kappa-B inhibitor beta isoform X1 [K02581]
* PIK3R3 (122480440): phosphatidylinositol 3-kinase regulatory subunit gamma [K02649]
* PIK3R2 (122487093): phosphatidylinositol 3-kinase regulatory subunit beta [K02649]
* PIK3R1 (122489641): phosphatidylinositol 3-kinase regulatory subunit alpha isoform X1 [K02649]
* HRAS (122484176): GTPase HRas isoform X1 [K02833]
* GSK3B (122491479): glycogen synthase kinase-3 beta isoform X1 [K03083; EC 2.7.11.26]
* SOS2 (122469065): son of sevenless homolog 2 isoform X1 [K03099]
* SOS1 (122497238): son of sevenless homolog 1 isoform X1 [K03099]
* 122481756: C-X-C chemokine receptor type 2-like [K04175]
* 122487176: C-C chemokine receptor type 1-like [K04176]
* CCR2 (122487180): C-C chemokine receptor type 2 [K04177]
* 122487178: C-C chemokine receptor type 3-like [K04178]
* CCR4 (122492190): C-C chemokine receptor type 4 [K04179]
* 122487181: C-C chemokine receptor type 5-like [K04180]
* CCR6 (122490185): C-C chemokine receptor type 6 [K04181]
* CCR7 (122485510): C-C chemokine receptor type 7 [K04182]
* CCR8 (122492427): C-C chemokine receptor type 8 [K04183]
* CCR9 (122487172): C-C chemokine receptor type 9 [K04184]
* CCR10 (122485617): C-C chemokine receptor type 10 [K04185]
* CXCR3 (122477459): C-X-C chemokine receptor type 3 [K04188]
* CXCR4 (122481291): C-X-C chemokine receptor type 4 [K04189]
* CXCR5 (122483042): C-X-C chemokine receptor type 5 [K04190]
* CXCR6 (122487174): C-X-C chemokine receptor type 6 [K04191]
* CX3CR1 (122492135): CX3C chemokine receptor 1 isoform X1 [K04192]
* XCR1 (122487175): chemokine XC receptor 1 [K04193]
* PARD3 (122473270): partitioning defective 3 homolog isoform X1 [K04237]
* PRKACB (122480698): cAMP-dependent protein kinase catalytic subunit beta isoform X1 [K04345; EC 2.7.11.11]
* PRKACA (122486980): cAMP-dependent protein kinase catalytic subunit alpha isoform X1 [K04345; EC 2.7.11.11]
* GNG12 (122480621): guanine nucleotide-binding protein G(I)/G(S)/G(O) subunit gamma-12 [K04347]
* GNG14 (122486926): putative guanine nucleotide-binding protein G(I)/G(S)/G(O) subunit gamma-14 [K04347]
* RAP1A (122480933): ras-related protein Rap-1A isoform X1 [K04353]
* GRB2 (122485897): growth factor receptor-bound protein 2 [K04364]
* BRAF (122488405): serine/threonine-protein kinase B-raf isoform X1 [K04365; EC 2.7.11.1]
* RAF1 (122487521): LOW QUALITY PROTEIN: RAF proto-oncogene serine/threonine-protein kinase [K04366; EC 2.7.11.1]
* MAP2K1 (122468485): dual specificity mitogen-activated protein kinase kinase 1 isoform X1 [K04368; EC 2.7.12.2]
* MAPK1 (122470517): mitogen-activated protein kinase 1 [K04371; EC 2.7.11.24]
* MAPK3 (122471493): mitogen-activated protein kinase 3 isoform X1 [K04371; EC 2.7.11.24]
* RAC1 (122471262): ras-related C3 botulinum toxin substrate 1 isoform X1 [K04392]
* 122474541: LOW QUALITY PROTEIN: ras-related C3 botulinum toxin substrate 1-like [K04392]
* CDC42 (122480065): cell division control protein 42 homolog isoform X1 [K04393]
* 122480120: LOW QUALITY PROTEIN: cell division control protein 42 homolog [K04393]
* PAK1 (122483301): serine/threonine-protein kinase PAK 1 [K04409; EC 2.7.11.1]
* CRKL (122470502): crk-like protein [K04438]
* CRK (122485124): adapter molecule crk isoform X1 [K04438]
* ARRB1 (122483332): beta-arrestin-1 isoform X1 [K04439]
* ARRB2 (122484836): beta-arrestin-2 isoform X1 [K04439]
* JAK2 (122475044): tyrosine-protein kinase JAK2 isoform X1 [K04447; EC 2.7.10.2]
* AKT1 (122469592): RAC-alpha serine/threonine-protein kinase isoform X1 [K04456; EC 2.7.11.1]
* AKT3 (122476061): RAC-gamma serine/threonine-protein kinase isoform X1 [K04456; EC 2.7.11.1]
* AKT2 (122494042): RAC-beta serine/threonine-protein kinase isoform X1 [K04456; EC 2.7.11.1]
* CHUK (122493134): inhibitor of nuclear factor kappa-B kinase subunit alpha isoform X1 [K04467; EC 2.7.11.10]
* RHOA (122488710): transforming protein RhoA [K04513]
* ROCK1 (122470622): LOW QUALITY PROTEIN: rho-associated protein kinase 1 [K04514; EC 2.7.11.39]
* GNB1 (122479805): guanine nucleotide-binding protein G(I)/G(S)/G(T) subunit beta-1 [K04536]
* GNB2 (122471298): guanine nucleotide-binding protein G(I)/G(S)/G(T) subunit beta-2 isoform X1 [K04537]
* GNB4 (122491707): guanine nucleotide-binding protein subunit beta-4 [K04538]
* GNB5 (122468635): guanine nucleotide-binding protein subunit beta-5 isoform X1 [K04539]
* 122482482: guanine nucleotide-binding protein G(I)/G(S)/G(O) subunit gamma-3-like [K04540]
* GNG3 (122483904): guanine nucleotide-binding protein G(I)/G(S)/G(O) subunit gamma-3 [K04540]
* GNG5 (122480706): guanine nucleotide-binding protein G(I)/G(S)/G(O) subunit gamma-5 [K04542]
* GNG7 (122486655): guanine nucleotide-binding protein G(I)/G(S)/G(O) subunit gamma-7 [K04543]
* GNG8 (122494951): guanine nucleotide-binding protein G(I)/G(S)/G(O) subunit gamma-8 [K04544]
* GNG10 (122475050): guanine nucleotide-binding protein G(I)/G(S)/G(O) subunit gamma-10 [K04545]
* GNG11 (122487888): guanine nucleotide-binding protein G(I)/G(S)/G(O) subunit gamma-11 [K04546]
* GNG13 (122471900): guanine nucleotide-binding protein G(I)/G(S)/G(O) subunit gamma-13 [K04547]
* GNGT1 (122487887): guanine nucleotide-binding protein G(T) subunit gamma-T1 [K04548]
* GNGT2 (122485401): guanine nucleotide-binding protein G(I)/G(S)/G(O) subunit gamma-T2 [K04549]
* GNAI3 (122480896): guanine nucleotide-binding protein G(i) subunit alpha-3 [K04630]
* GNAI2 (122487249): guanine nucleotide-binding protein G(i) subunit alpha-2 [K04630]
* GNAI1 (122487816): guanine nucleotide-binding protein G(i) subunit alpha-1 [K04630]
* 122474691: guanine nucleotide-binding protein G(q) subunit alpha isoform X1 [K04634]
* STAT3 (122485601): signal transducer and activator of transcription 3 isoform X1 [K04692]
* NFKBIA (122469008): NF-kappa-B inhibitor alpha [K04734]
* RELA (122484468): transcription factor p65 [K04735]
* CXCR2 (122481755): C-X-C chemokine receptor type 2 [K05050]
* 122468249: platelet factor 4-like [K05407]
* 122485250: C-C motif chemokine 3-like [K05408]
* 122485251: C-C motif chemokine 3 [K05408]
* CXCL9 (122478775): C-X-C motif chemokine 9 isoform X1 [K05416]
* 122478797: C-X-C motif chemokine 1/2/3 [K05505]
* 122478798: C-X-C motif chemokine 1/2/3 [K05505]
* 122478800: C-X-C motif chemokine 1/2/3 [K05505]
* 122475684: C motif chemokine [K05507]
* CX3CL1 (122494249): fractalkine isoform X1 [K05508]
* 122484731: C-C motif chemokine 7 [K05509]
* 122485249: C-C motif chemokine 15/23 [K05511]
* CCL19 (122474276): C-C motif chemokine 19 [K05512]
* CCL1 (122484733): C-C motif chemokine 1 [K05514]
* SRC (122496297): proto-oncogene tyrosine-protein kinase Src isoform X1 [K05704; EC 2.7.10.2]
* PTK2 (122495851): focal adhesion kinase 1 isoform X1 [K05725; EC 2.7.10.2]
* BCAR1 (122494471): breast cancer anti-estrogen resistance 1 [K05726]
* VAV2 (122475194): guanine nucleotide exchange factor VAV [K05730]
* VAV3 (122480861): guanine nucleotide exchange factor VAV [K05730]
* VAV1 (122486803): guanine nucleotide exchange factor VAV [K05730]
* TIAM1 (122491249): T-lymphoma invasion and metastasis-inducing protein 1 [K05731]
* WAS (122477941): wiskott-Aldrich syndrome protein [K05747]
* PXN (122470298): paxillin isoform X1 [K05760]
* LYN (122495424): tyrosine-protein kinase Lyn isoform X1 [K05854; EC 2.7.10.2]
* PLCB2 (122468783): 1-phosphatidylinositol 4,5-bisphosphate phosphodiesterase beta-2 isoform X1 [K05858; EC 3.1.4.11]
* PLCB3 (122483945): 1-phosphatidylinositol 4,5-bisphosphate phosphodiesterase beta-3 isoform X1 [K05858; EC 3.1.4.11]
* PLCB1 (122496559): 1-phosphatidylinositol 4,5-bisphosphate phosphodiesterase beta-1 isoform X1 [K05858; EC 3.1.4.11]
* PLCB4 (122496563): 1-phosphatidylinositol 4,5-bisphosphate phosphodiesterase beta-4 isoform X1 [K05858; EC 3.1.4.11]
* PLCG2 (122494519): 1-phosphatidylinositol 4,5-bisphosphate phosphodiesterase gamma-2 [K05859; EC 3.1.4.11]
* PTK2B (122473846): protein-tyrosine kinase 2-beta isoform X1 [K05871; EC 2.7.10.2]
* PRKCD (122487327): protein kinase C delta type [K06068; EC 2.7.11.13]
* SHC1 (122476583): SHC-transforming protein 1 isoform X1 [K06279]
* IKBKB (122472994): inhibitor of nuclear factor kappa-B kinase subunit beta isoform X1 [K07209; EC 2.7.11.10]
* IKBKG (122477442): NF-kappa-B essential modulator isoform X1 [K07210]
* ITK (122493180): tyrosine-protein kinase ITK/TSK [K07363; EC 2.7.10.2]
* GNB3 (122472382): guanine nucleotide-binding protein G(I)/G(S)/G(T) subunit beta-3 isoform X1 [K07825]
* GNG2 (122469086): guanine nucleotide-binding protein G(I)/G(S)/G(O) subunit gamma-2 [K07826]
* KRAS (122473961): GTPase KRas [K07827]
* NRAS (122480981): GTPase NRas [K07828]
* RAP1B (122474003): ras-related protein Rap-1b [K07836]
* RAC2 (122472709): ras-related C3 botulinum toxin substrate 2 isoform X1 [K07860]
* RAC3 (122485969): ras-related C3 botulinum toxin substrate 3 isoform X1 [K07861]
* NCF1 (122471366): neutrophil cytosol factor 1 isoform X1 [K08011]
* ADCY1 (122487650): adenylate cyclase type 1 isoform X1 [K08041; EC 4.6.1.1]
* ADCY2 (122495529): adenylate cyclase type 2 isoform X1 [K08042; EC 4.6.1.1]
* ADCY3 (122497386): adenylate cyclase type 3 isoform X1 [K08043; EC 4.6.1.1]
* ADCY4 (122468944): adenylate cyclase type 4 isoform X1 [K08044; EC 4.6.1.1]
* ADCY5 (122491521): adenylate cyclase type 5 [K08045; EC 4.6.1.1]
* ADCY6 (122472335): adenylate cyclase type 6 isoform X1 [K08046; EC 4.6.1.1]
* ADCY7 (122494184): adenylate cyclase type 7 isoform X1 [K08047; EC 4.6.1.1]
* ADCY8 (122495819): adenylate cyclase type 8 isoform X1 [K08048; EC 4.6.1.1]
* ADCY9 (122471737): adenylate cyclase type 9 [K08049; EC 4.6.1.1]
* GRK4 (122479111): G protein-coupled receptor kinase 4 isoform X1 [K08291; EC 2.7.11.16]
* GRK6 (122489701): G protein-coupled receptor kinase 6 isoform X1 [K08291; EC 2.7.11.16]
* GRK5 (122493309): G protein-coupled receptor kinase 5 [K08291; EC 2.7.11.16]
* GSK3A (122493979): glycogen synthase kinase-3 alpha [K08822; EC 2.7.11.26]
* FGR (122480160): tyrosine-protein kinase Fgr [K08891; EC 2.7.10.2]
* HCK (122496394): tyrosine-protein kinase HCK [K08893; EC 2.7.10.2]
* FOXO3 (122489838): forkhead box protein O3 [K09408]
* 122478801: platelet basic protein [K10029]
* 122478799: C-X-C motif chemokine 15-like [K10030]
* CXCL8 (122478804): interleukin-8 [K10030]
* CXCL12 (122492994): stromal cell-derived factor 1 isoform X1 [K10031]
* CXCL13 (122478759): C-X-C motif chemokine 13 isoform X1 [K10032]
* CXCL14 (122487600): C-X-C motif chemokine 14 [K10033]
* CXCL16 (122484833): C-X-C motif chemokine 16 [K10035]
* JAK3 (122487079): tyrosine-protein kinase JAK3 [K11218; EC 2.7.10.2]
* STAT1 (122481579): signal transducer and activator of transcription 1-alpha/beta [K11220]
* STAT2 (122473765): signal transducer and activator of transcription 2 isoform X1 [K11221]
* STAT5B (122485599): signal transducer and activator of transcription 5B isoform X1 [K11224]
* RASGRP2 (122483972): RAS guanyl-releasing protein 2 isoform X1 [K12361]
* PREX1 (122467296): phosphatidylinositol-3,4,5-trisphosphate-dependent Rac exchanger 1 protein [K12365]
* ELMO1 (122488104): engulfment and cell motility protein 1 [K12366]
* DOCK2 (122492679): dedicator of cytokinesis protein 2 [K12367]
* CCL5 (122485244): C-C motif chemokine 5 [K12499]
* CXCL10 (122478776): C-X-C motif chemokine 10 [K12671]
* CXCL11 (122478777): C-X-C motif chemokine 11 [K12672]
* 122485252: C-C motif chemokine 4 [K12964]
* CCL25 (122486825): C-C motif chemokine 25 [K13072]
* 122485223: C-C motif chemokine 2 [K14624]
* CCL20 (122479738): C-C motif chemokine 20 isoform X1 [K14625]
* CCL21 (122474277): C-C motif chemokine 21 [K16062]
* 122484732: C-C motif chemokine 13-like [K16595]
* 122485224: C-C motif chemokine 8 [K16596]
* CCL27 (122474274): C-C motif chemokine 27 [K16598]
* 122474275: C-C motif chemokine 27 [K16598]
* ROCK2 (122497462): rho-associated protein kinase 2 isoform X1 [K17388; EC 2.7.11.39]
* SHC2 (122486600): SHC-transforming protein 2 [K17447]
* SHC3 (122475305): SHC-transforming protein 3 [K17448]
* SHC4 (122468671): SHC-transforming protein 4 [K17449]
* PRKCZ (122479814): protein kinase C zeta type isoform X1 [K18952; EC 2.7.11.13]
* PRKCB (122471545): protein kinase C beta type isoform X1 [K19662; EC 2.7.11.13]
* CCL17 (122494250): C-C motif chemokine 17 [K21083]
* 122485248: C-C motif chemokine 14 [K21092]
* CCL16 (122485246): C-C motif chemokine 16 isoform X1 [K21093]
* CCL22 (122494248): C-C motif chemokine 22 [K21095]
* CCL26 (122472088): C-C motif chemokine 26 [K21096]
* CCL24 (122471352): C-C motif chemokine 24 [K21097]
* PIK3CG (122487752): phosphatidylinositol 4,5-bisphosphate 3-kinase catalytic subunit gamma isoform [K21289; EC 2.7.1.153]
* PIK3R6 (122484945): phosphoinositide 3-kinase regulatory subunit 6 [K21290]
* PIK3R5 (122484946): phosphoinositide 3-kinase regulatory subunit 5 isoform X1 [K21290]

The pathway described above: Chemokine signaling pathway - Prionailurus bengalensis (leopard cat)
KEGG pathway pbg04062
Class: Organismal Systems > Immune system
